Organism: Glycine max
Source: MapMan bin assignment (PLAZA 5.0)

Genes assigned to this bin (2):
- LOC100807437 (nuclear export mediator factor NEMF)
- LOC100803745 (nuclear export mediator factor NEMF)

MapMan bin: Protein biosynthesis > mRNA quality control > NGD No-Go Decay > Ribosome-associated Quality Control (RQC) complex > component RQC2
Identifier: 17.3.3.2.3
Parent bin: Protein biosynthesis > mRNA quality control > NGD No-Go Decay > Ribosome-associated Quality Control (RQC) complex
